Organism: Pseudopedobacter saltans DSM 12145. Proteins placed by automatic annotation (unreviewed entries).

Sub-pathway: 7,8-diaminononanoate from 8-amino-7-oxononanoate (SAM route)
Step 1 of 1: adenosylmethionine--8-amino-7-oxononanoate transaminase (EC 2.6.1.62). Genes: bioA (Pedsa_3334, F0SCM5)
  (8S)-8-amino-7-oxononanoate + S-adenosyl-L-methionine = S-adenosyl-4-methylsulfanyl-2-oxobutanoate + (7R,8S)-7,8-diammoniononanoate [RHEA:16861]

Sub-pathway: biotin from 7,8-diaminononanoate
Step 1 of 2: dethiobiotin synthase (EC 6.3.3.3). Genes: bioD (Pedsa_3336, F0SCM7)
  (7R,8S)-7,8-diammoniononanoate + CO2 + ATP = (4R,5S)-dethiobiotin + ADP + phosphate + 3 H(+) [RHEA:15805]
  (7R,8S)-8-amino-7-(carboxyamino)nonanoate + ATP = (4R,5S)-dethiobiotin + ADP + phosphate + H(+) [RHEA:63684]
Step 2 of 2: biotin synthase (EC 2.8.1.6). Genes: bioB (Pedsa_3335, F0SCM6)
  (4R,5S)-dethiobiotin + (sulfur carrier)-SH + 2 reduced [2Fe-2S]-[ferredoxin] + 2 S-adenosyl-L-methionine = (sulfur carrier)-H + biotin + 2 5'-deoxyadenosine + 2 L-methionine + 2 oxidized [2Fe-2S]-[ferredoxin] [RHEA:22060]

Pathway: biotin biosynthesis (cofactor biosynthesis) in Pseudopedobacter saltans DSM 12145.
